MapMan bin: Solute transport > carrier-mediated transport > DMT superfamily > NST-TPT group
Species: Tarenaya hassleriana
Database: MapMan bin assignment (PLAZA 5.0)
Identifier: 24.2.1.1
Parent bin: Solute transport > carrier-mediated transport > DMT superfamily
Child terms with annotated genes: Solute transport > carrier-mediated transport > DMT superfamily > NST-TPT group > phosphometabolite transporter (TPT/PPT/GPT/XPT) (9); Solute transport > carrier-mediated transport > DMT superfamily > NST-TPT group > nucleotide sugar transporter (UAfT) (7); Solute transport > carrier-mediated transport > DMT superfamily > NST-TPT group > nucleotide sugar transporter (UUAT) (8); Solute transport > carrier-mediated transport > DMT superfamily > NST-TPT group > phosphometabolite transporter (KVAG) (3); Solute transport > carrier-mediated transport > DMT superfamily > NST-TPT group > nucleotide sugar transporter (URGT/UXT) (14); Solute transport > carrier-mediated transport > DMT superfamily > NST-TPT group > nucleotide sugar transporter (GONST1/2/3/4) (7); Solute transport > carrier-mediated transport > DMT superfamily > NST-TPT group > nucleotide sugar transporter (UTR1/5) (6); Solute transport > carrier-mediated transport > DMT superfamily > NST-TPT group > nucleotide sugar transporter (UTR6) (2); Solute transport > carrier-mediated transport > DMT superfamily > NST-TPT group > nucleotide sugar transporter (CSTLP) (2); Solute transport > carrier-mediated transport > DMT superfamily > NST-TPT group > nucleotide sugar transporter (UTR7) (2); Solute transport > carrier-mediated transport > DMT superfamily > NST-TPT group > nucleotide sugar transporter (ROCK) (1)

Solute transport > carrier-mediated transport > DMT superfamily > NST-TPT group > phosphometabolite transporter (TPT/PPT/GPT/XPT) (9):
THA.LOC104809513 THA.LOC104812533 THA.LOC104817650 THA.LOC104820819 THA.LOC104824979 THA.LOC104798467 THA.LOC104821090 THA.LOC104806135 THA.LOC104808313

Solute transport > carrier-mediated transport > DMT superfamily > NST-TPT group > nucleotide sugar transporter (UAfT) (7):
THA.LOC104802615, THA.LOC104822607, THA.LOC104803835, THA.LOC104821811, THA.LOC104815015, THA.LOC104818622, THA.LOC104799230

Solute transport > carrier-mediated transport > DMT superfamily > NST-TPT group > nucleotide sugar transporter (UUAT) (8):
- THA.LOC104826892
- THA.LOC104818296
- THA.LOC104823138
- THA.LOC104809433
- THA.LOC104816563
- THA.LOC104826859
- THA.LOC104816673
- THA.LOC104823566

Solute transport > carrier-mediated transport > DMT superfamily > NST-TPT group > phosphometabolite transporter (KVAG) (3):
THA.LOC104800188 THA.LOC104813654 THA.LOC104817297

Solute transport > carrier-mediated transport > DMT superfamily > NST-TPT group > nucleotide sugar transporter (URGT/UXT) (14):
THA.LOC104803354 THA.LOC104812028 THA.LOC104806766 THA.LOC104809209 THA.LOC104825212 THA.LOC104826265 THA.LOC109117148 THA.LOC104807731 THA.LOC104815823 THA.LOC104824833 THA.LOC104806040 THA.LOC104800787 THA.LOC104815744 THA.LOC104813089

Solute transport > carrier-mediated transport > DMT superfamily > NST-TPT group > nucleotide sugar transporter (GONST1/2/3/4) (7):
THA.LOC104799744 THA.LOC104807154 THA.LOC104809795 THA.LOC104811047 THA.LOC104811467 THA.LOC104819495 THA.LOC104826293

Solute transport > carrier-mediated transport > DMT superfamily > NST-TPT group > nucleotide sugar transporter (UTR1/5) (6):
THA.LOC104806369, THA.LOC104805144, THA.LOC104810797, THA.LOC104799459, THA.LOC104809423, THA.LOC104824085

Solute transport > carrier-mediated transport > DMT superfamily > NST-TPT group > nucleotide sugar transporter (UTR6) (2):
- THA.LOC104802300
- THA.LOC104803609

Solute transport > carrier-mediated transport > DMT superfamily > NST-TPT group > nucleotide sugar transporter (CSTLP) (2):
- THA.LOC104804307
- THA.LOC104823607

Solute transport > carrier-mediated transport > DMT superfamily > NST-TPT group > nucleotide sugar transporter (UTR7) (2):
THA.LOC104803627 THA.LOC104803651

Solute transport > carrier-mediated transport > DMT superfamily > NST-TPT group > nucleotide sugar transporter (ROCK) (1):
THA.LOC104798971
